# Exopolysaccharide biosynthesis - Pseudomonas viridiflava
KEGG pathway pvd00543
Organism: Pseudomonas viridiflava (Prokaryotes > Bacteria > other Gammaproteobacteria > Pseudomonas)
Derived from the reference map by orthology, which does not show that the pathway is active here.
Only part of this genome's gene assignments is listed here.
Class: Metabolism > Glycan biosynthesis and metabolism

Extracellular polysaccharides or exopolysaccharides (EPS) are diverse macromolecules synthesized by microorganisms and secreted into the surrounding environment. Major parts of biofilms for bacterial communities are formed by exopolysaccharides, such as colonic acid, alginate, Psl polysaccharide, poly-N-acetyl-glucosamine and vibrio polysaccharide. Other examples of EPSs include amylovoran and stewartan in plant-pathogenic bacteria, as well as industrially used xanthan.

## Genes
CFBP1590__1748: Putative serine acetyltransferase [K00640; EC 2.3.1.30]
cysE (CFBP1590__4161): Serine acetyltransferase [K00640; EC 2.3.1.30]
srpH (CFBP1590__4992): Serine acetyltransferase, plasmid [K00640; EC 2.3.1.30]
wcaJ (CFBP1590__3331): UDP-glucose:undecaprenyl-phosphate glucose-1-phosphate transferase [K03606; EC 2.7.8.31]
alg8 (CFBP1590__4278): Glycosyltransferase alg8 [K19290; EC 2.4.1.33]
alg44 (CFBP1590__4279): Alginate biosynthesis protein Alg44 [K19291; EC 2.4.1.33]
algX (CFBP1590__4283): alginate biosynthesis protein AlgX [K19293]
algI (CFBP1590__4285): alginate O-acetyltransferase complex protein AlgI [K19294]
algJ (CFBP1590__4286): alginate O-acetyltransferase complex protein AlgJ [K19295]
algF (CFBP1590__4287): alginate O-acetyltransferase complex protein AlgF [K19296]
